pentose phosphate pathway (non-oxidative branch)

Organism: Vitis vinifera
Source: GrapeCyc enzyme list, placed on PMN pathways by enzyme name (computationally predicted pathway/genome database)

Reactions in order:
1. D-ribulose 5-phosphate <=> D-xylulose 5-phosphate (EC 5.1.3.1; RIBULP3EPIM-RXN)
   enzyme: ribulose-phosphate 3-epimerase, encoded by Vitvi17g00629, Vitvi14g01571
2. D-ribulose 5-phosphate <=> D-ribose 5-phosphate (EC 5.3.1.6; RIB5PISOM-RXN)
   enzyme: ribose-5-phosphate isomerase, encoded by Vitvi14g02653, Vitvi10g01098, Vitvi14g00439, Vitvi06g00337, Vitvi01g00385
3. D-ribose 5-phosphate + D-xylulose 5-phosphate <=> D-sedoheptulose 7-phosphate + D-glyceraldehyde 3-phosphate (EC 2.2.1.1; 1TRANSKETO-RXN)
   enzyme: transketolase, encoded by Vitvi16g00796, Vitvi13g04177, Vitvi13g04178, Vitvi15g00690
   follows step 1
4. D-sedoheptulose 7-phosphate + D-glyceraldehyde 3-phosphate <=> β-D-fructofuranose 6-phosphate + D-erythrose 4-phosphate (EC 2.2.1.2; TRANSALDOL-RXN)
   enzyme: transaldolase, encoded by Vitvi01g01779, Vitvi03g04412, Vitvi00g04569, Vitvi02g04145
5. D-erythrose 4-phosphate + D-xylulose 5-phosphate <=> β-D-fructofuranose 6-phosphate + D-glyceraldehyde 3-phosphate (EC 2.2.1.1; 2TRANSKETO-RXN)
   enzyme: transketolase, encoded by Vitvi16g00796, Vitvi13g04177, Vitvi13g04178, Vitvi15g00690

Genes (15): Vitvi17g00629, Vitvi14g01571, Vitvi14g02653, Vitvi10g01098, Vitvi14g00439, Vitvi06g00337, Vitvi01g00385, Vitvi16g00796, Vitvi13g04177, Vitvi13g04178, Vitvi15g00690, Vitvi01g01779, Vitvi03g04412, Vitvi00g04569, Vitvi02g04145

Identifier: NONOXIPENT-PWY
Pathway class: Pentose Phosphate Pathways
Part of: pentose phosphate pathway
Linked pathways: D-ribulose 5-phosphate -> pentose phosphate pathway (oxidative branch) I
Evidence in the reference record: experimental

Summary (from the reference record of this pathway):
General Information: The pentose phosphate pathway is an alternative way of oxidizing glucose. This oxidation is coupled with NADPH synthesis. The pathway has two primary reaction sequences: the pentose phosphate pathway (oxidative branch) I and the pentose phosphate pathway (non-oxidative branch). In the former, β-D-glucose 6-phosphate is oxidized to D-ribulose 5-phosphate; this step is the source of reducing equivalents for biosynthesis reactions in the shape of NADPH. The subsequent non-oxidative portion (the branch represented here) represents a series of transaldolase and transketolase reactions, in which D-ribulose 5-phosphate is converted into β-D-fructofuranose 6-phosphate and D-glyceraldehyde 3-phosphate. As a result this pathway is a source of reducing power and is also important for the conversion of hexoses to pentoses. This pathway is usually understood to be cytosolic. However, it was shown in spinach that the complete set of pentose phosphate pathway enzymes could be found in the chloroplasts of leaf cells, whereas only enzymes covering the first two steps of the pathway could be found in the cytosol [PMID 12228497]. Additional information on the pathway and its enzymatic regulation can be found in.
